One subsystem of AGORA2 Alistipes shahii ERR2221376, a genome-scale metabolic model of Alistipes shahii ERR2221376, version 2.01: 8 reactions and 6 genes.

1. 5aizc decarboxylase, EC 4.1.1.21
   5-amino-1-(5-phospho-D-ribosyl)imidazole-4-carboxylate + H+ -> 5-amino-1-(5-phospho-D-ribosyl)imidazole + CO2  (cytosol)
   Genes: (ERR2221376.contigs.RAST.CDS.3139 and ERR2221376.contigs.RAST.CDS.3140) or ERR2221376.contigs.RAST.CDS.3139 or ERR2221376.contigs.RAST.CDS.3140
   MetaNetX MNXR81638

2. 5-Nucleotidase (IMP), EC 3.1.3.5, 3.1.3.99
   H2O + IMP -> Inosine + phosphate  (cytosol)
   Genes: ERR2221376.contigs.RAST.CDS.1484
   Rhea 27721; KEGG R01126; MetaNetX MNXR102030

3. Purine-Nucleoside Phosphorylase (Inosine), EC 2.4.2.1, 2.4.2.15
   Inosine + phosphate <-> Hypoxanthine + alpha-D-Ribose 1-phosphate  (cytosol)
   Genes: ERR2221376.contigs.RAST.CDS.1644 or ERR2221376.contigs.RAST.CDS.3527
   Rhea 27649; KEGG R01863; MetaNetX MNXR103347

4. Purine-Nucleoside Phosphorylase (Deoxyinosine), EC 2.4.2.1, 2.4.2.4
   Deoxyinosine + phosphate <-> 2-Deoxy-D-ribose 1-phosphate + Hypoxanthine  (cytosol)
   Genes: ERR2221376.contigs.RAST.CDS.3527 or ERR2221376.contigs.RAST.CDS.1644
   Rhea 27753; KEGG R02748; MetaNetX MNXR103348

5. Purine-Nucleoside Phosphorylase (Deoxyadenosine), EC 2.4.2.1
   2-deoxyadenosine + phosphate <-> 2-Deoxy-D-ribose 1-phosphate + Adenine  (cytosol)
   Genes: ERR2221376.contigs.RAST.CDS.3527 or ERR2221376.contigs.RAST.CDS.1644
   Rhea 27745; KEGG R02557; MetaNetX MNXR103344

6. Purine-Nucleoside Phosphorylase (Deoxyguanosine), EC 2.4.2.1, 2.4.2.4
   Deoxyguanosine + phosphate <-> 2-Deoxy-D-ribose 1-phosphate + Guanine  (cytosol)
   Genes: ERR2221376.contigs.RAST.CDS.3527 or ERR2221376.contigs.RAST.CDS.1644
   Rhea 27741; KEGG R01969; MetaNetX MNXR103346

7. Purine-Nucleoside Phosphorylase (Guanosine), EC 2.4.2.1, 2.4.2.15
   Guanosine + phosphate <-> Guanine + alpha-D-Ribose 1-phosphate  (cytosol)
   Genes: ERR2221376.contigs.RAST.CDS.3527 or ERR2221376.contigs.RAST.CDS.1644
   Rhea 13236; KEGG R02147; MetaNetX MNXR103345

8. Xanthine phosphoribosyltransferase, reversible, EC 2.4.2.22, 2.4.2.8
   Diphosphate + Xanthosine 5-phosphate <-> 5-Phospho-alpha-D-ribose 1-diphosphate + Xanthine  (cytosol)
   Genes: ERR2221376.contigs.RAST.CDS.467
   MetaNetX MNXR70076

Genes: ERR2221376.contigs.RAST.CDS.3139, ERR2221376.contigs.RAST.CDS.3140, ERR2221376.contigs.RAST.CDS.1484, ERR2221376.contigs.RAST.CDS.3527, ERR2221376.contigs.RAST.CDS.1644, ERR2221376.contigs.RAST.CDS.467

Subsystem: Purine catabolism